Organism: Xenopus tropicalis

Ligands in cell-cell communication lists:
1. bgn: listed by ConnectomeDB2025; inferred from the human pair; PMID 25260943
2. ccn2: listed by ConnectomeDB2025; inferred from the human pair; PMID 23142580
3. fam3b: listed by ConnectomeDB2025; inferred from the human pair; PMID 33975953
4. fgf1: listed by ConnectomeDB2025; inferred from the human pair; PMID 14732692, 16597617, 21894939, 24509440
5. fgf16: listed by ConnectomeDB2025; inferred from the human pair; PMID 16597617
6. fgf19: listed by ConnectomeDB2025; inferred from the human pair; PMID 16597617
7. fgf2: listed by ConnectomeDB2025; inferred from the human pair; PMID 10574949, 21894939
8. fgf20: listed by ConnectomeDB2025; inferred from the human pair; PMID 16597617
9. fgf23.2: listed by ConnectomeDB2025; inferred from the human pair; PMID 12032146, 16081635, 16597617
10. fgf4: listed by ConnectomeDB2025; inferred from the human pair; PMID 11486033
11. fgf5: listed by ConnectomeDB2025; inferred from the human pair; PMID 8663044
12. fgf6: listed by ConnectomeDB2025; inferred from the human pair; PMID 8663044
13. fgf8: listed by ConnectomeDB2025; inferred from the human pair; PMID 16597617, 10574949, 8663044
14. fgf9: listed by ConnectomeDB2025; inferred from the human pair; PMID 10574949, 15231666, 16597617, 8576175, 8663044

Receptor: fgfr3